# Protein biosynthesis > translation initiation > eIF2A-eIF5B initiator tRNA carrier complex

Organism: Tripterygium wilfordii
Source: MapMan bin assignment (PLAZA 5.0)

Protein biosynthesis > translation initiation > eIF2A-eIF5B initiator tRNA carrier complex > component eIF2A (1):
TWI63G1273

Protein biosynthesis > translation initiation > eIF2A-eIF5B initiator tRNA carrier complex > Met-tRNA positioning component eIF5B (1):
TWI32G1172

Identifier: 17.4.3
Parent bin: Protein biosynthesis > translation initiation
Child terms with annotated genes: Protein biosynthesis > translation initiation > eIF2A-eIF5B initiator tRNA carrier complex > component eIF2A (1); Protein biosynthesis > translation initiation > eIF2A-eIF5B initiator tRNA carrier complex > Met-tRNA positioning component eIF5B (1)
